16bestgem Fistulifera solaris: L-ascorbate biosynthesis IV (animals, D-glucuronate pathway)
Organism: Fistulifera solaris
3 reactions and 8 genes.

- D-glucopyranuronate <=> aldehydo-D-glucuronate in the cytosol. RXN-14693, no gene assigned.
- aldehydo-D-glucuronate + NADPH + H+ => L-gulonate + NADP+ in the cytosol. L-Gulonate:NADP+ 6-oxidoreductase, encoded by FisN_2Lh160 and FisN_2Hh160.
- H2O + L-gulono-1,4-lactone <=> H+ + L-gulonate in the cytosol. gluconolactonase, encoded by (FisN_12Lh211 and FisN_12Hh211) or (FisN_3Hh606 and FisN_3Lh606) or (FisN_4Lh495 and FisN_4Hh495).